EMBL GEMs Lysinibacillus manganicus DSM 26584: Transport
Organism: Lysinibacillus manganicus DSM 26584
91 reactions and 93 genes.
The model file names no subsystems; reactions are grouped by the subsystem or pathway that their identifiers have in BiGG, VMH, KEGG or MetaCyc, so a group may be only a fragment of its pathway.

reaction | equation | compartment | EC | gene rule | PMID
3AMPt6: 3  AMP transport inout via proton symport | 3'-AMP [extracellular space] + H+ [extracellular space] <-> H+ [cytosol] + 3'-AMP [cytosol] | several | - | - | -
3CMPt6: 3  CMP transport in via proton symport | 3'-cmp [extracellular space] + H+ [extracellular space] <-> H+ [cytosol] + 3'-cmp [cytosol] | several | - | - | -
3GMPt6: Guanosine 3  phsophate transport inout via proton symport | 3'-GMP [extracellular space] + H+ [extracellular space] <-> H+ [cytosol] + 3'-GMP [cytosol] | several | - | - | -
3UMPt6: 3  UMP transport in via proton symport | 3'-UMP [extracellular space] + H+ [extracellular space] <-> H+ [cytosol] + 3'-UMP [cytosol] | several | - | - | -
6PGCt6: 6 Phospho D gluconate transport inout via proton symport | H+ [extracellular space] + 6-Phospho-D-gluconate [extracellular space] <-> 6-Phospho-D-gluconate [cytosol] + H+ [cytosol] | several | - | - | -
ABTt_1: L arabinitol transport via passive diffusion | L Arabinitol [extracellular space] <-> L Arabinitol [cytosol] | several | - | - | -
ACTNabc: Acetoin transport via ABC system | ATP [cytosol] + H2O [cytosol] + R Acetoin [extracellular space] -> ADP [cytosol] + H+ [cytosol] + Phosphate [cytosol] + R Acetoin [cytosol] | several | - | - | -
ADNt2: Adenosine transport in via proton symport | Adenosine [extracellular space] + H+ [extracellular space] -> Adenosine [cytosol] + H+ [cytosol] | several | - | WP_081976198.1 | -
AGMPTRCtpp: Agmatine/putrescine antiporter (periplasm) | Putrescine [cytosol] + Agmatine [periplasm] <-> Agmatine [cytosol] + Putrescine [periplasm] | several | - | WP_036188469.1 | -
ALAabc: L-alanine transport via ABC system | ATP [cytosol] + H2O [cytosol] + L-Alanine [extracellular space] -> ADP [cytosol] + L-Alanine [cytosol] + H+ [cytosol] + Phosphate [cytosol] | several | - | WP_036183274.1 and WP_036183277.1 and WP_036183280.1 and WP_036183283.1 and WP_036186620.1 | -
ASPt2r: L aspartate reversible transport via proton symport | L-Aspartate [extracellular space] + H+ [extracellular space] <-> L-Aspartate [cytosol] + H+ [cytosol] | several | - | WP_036182623.1 | -
BALAt2r: Beta Alanine transport in via proton symport | Beta-Alanine [extracellular space] + H+ [extracellular space] -> Beta-Alanine [cytosol] + H+ [cytosol] | several | - | WP_036188469.1 | -
CA2abc1: Calcium efflux  via ABC system | ATP [cytosol] + Calcium [cytosol] + H2O [cytosol] -> ADP [cytosol] + H+ [cytosol] + Phosphate [cytosol] + Calcium [extracellular space] | several | 3.6.3, 3.6.3.8 | WP_036187009.1 | -
CD2t4: Cadminum transport out via antiport | Cadmium [cytosol] + H+ [extracellular space] + Potassium [extracellular space] -> H+ [cytosol] + Potassium [cytosol] + Cadmium [extracellular space] | several | - | WP_036183040.1 | -
CEL6abc: Oligo-cellulose (6) transport via ABC system | ATP [cytosol] + H2O [cytosol] + Cellulose (n=6 repeating units) [extracellular space] -> ADP [cytosol] + H+ [cytosol] + Phosphate [cytosol] + Cellulose (n=6 repeating units) [cytosol] | several | - | - | -
COabc: Cobalt transport via ABC system | ATP [cytosol] + H2O [cytosol] + Co2+ [extracellular space] -> ADP [cytosol] + Co2+ [cytosol] + H+ [cytosol] + Phosphate [cytosol] | several | - | WP_036183084.1 and WP_036183085.1 and WP_036183086.1 | -
CSNt2: Cytosine transport in via proton symport | Cytosine [extracellular space] + H+ [extracellular space] -> Cytosine [cytosol] + H+ [cytosol] | several | - | WP_036190566.1 or WP_081976198.1 | -
Cut1: Copper export via ATPase | ATP [cytosol] + Cu2+ [cytosol] + H2O [cytosol] -> ADP [cytosol] + H+ [cytosol] + Phosphate [cytosol] + Cu2+ [extracellular space] | several | 3.6.3.4 | WP_036185711.1 or WP_036187044.1 or WP_081976305.1 | -
CYTDt2: Cytidine transport in via proton symport | Cytidine [extracellular space] + H+ [extracellular space] -> Cytidine [cytosol] + H+ [cytosol] | several | - | WP_036182959.1 | -
DACTt3: Diacetyl transport out via proton antiport | H+ [extracellular space] + Diacetyl [cytosol] -> H+ [cytosol] + Diacetyl [extracellular space] | several | - | - | -
DALAt2r: D-alanine transport via proton symport | D-Alanine [extracellular space] + H+ [extracellular space] <-> D-Alanine [cytosol] + H+ [cytosol] | several | - | WP_036183938.1 or WP_036188469.1 | -
DDCAt2pp: Dodecanoate transport via proton symport | Dodecanoate (n-C12:0) [periplasm] + H+ [periplasm] -> Dodecanoate (n-C12:0) [cytosol] + H+ [cytosol] | several | - | - | -
DIPEPabc15: Dipeptide transport via ABC system  cgly | ATP [cytosol] + H2O [cytosol] + Cys-Gly [extracellular space] -> ADP [cytosol] + Cys-Gly [cytosol] + H+ [cytosol] + Phosphate [cytosol] | several | - | WP_036187483.1 and WP_036187486.1 and WP_036187489.1 and WP_036187492.1 | -
DSERt2: D-serine transport via proton symport | H+ [extracellular space] + D-Serine [extracellular space] <-> H+ [cytosol] + D-Serine [cytosol] | several | - | WP_036183938.1 or WP_036188469.1 | -
FE2abc: Iron (II) transport via ABC system | ATP [cytosol] + H2O [cytosol] + Fe2+ [extracellular space] -> ADP [cytosol] + Fe2+ [cytosol] + H+ [cytosol] + Phosphate [cytosol] | several | - | WP_036183459.1 | -
FEDCabc: Iron  III  dicitrate transport via ABC system | ATP [cytosol] + H2O [cytosol] + 2 Citrate [extracellular space] + Fe3+ [extracellular space] -> ADP [cytosol] + 2 Citrate [cytosol] + Fe3+ [cytosol] + H+ [cytosol] + Phosphate [cytosol] | several | - | WP_036188541.1 and WP_036188544.1 and WP_036188547.1 | -
FORt2: Formate transport in via proton symport | Formate [extracellular space] + H+ [extracellular space] -> Formate [cytosol] + H+ [cytosol] | several | - | WP_081976177.1 | -
FUMt2r: Fumarate reversible transport via symport | Fumarate [extracellular space] + H+ [extracellular space] <-> Fumarate [cytosol] + H+ [cytosol] | several | - | WP_036186247.1 | -
GALt2: D galactose transport in via proton symport | D-Galactose [extracellular space] + H+ [extracellular space] -> D-Galactose [cytosol] + H+ [cytosol] | several | - | WP_036187299.1 | -
GALTpts: Galactitol transport via PEP:Pyr PTS | Phosphoenolpyruvate [cytosol] + Galactitol [extracellular space] -> Galactitol 1-phosphate [cytosol] + Pyruvate [cytosol] | several | - | - | -
GALURt2r: D-galacturonate transport via proton symport, reversible | D-Galacturonate [extracellular space] + H+ [extracellular space] <-> D-Galacturonate [cytosol] + H+ [cytosol] | several | - | WP_036187286.1 | -
GLCNt2r: D-gluconate transport via proton symport, reversible | D-Gluconate [extracellular space] + H+ [extracellular space] <-> D-Gluconate [cytosol] + H+ [cytosol] | several | - | WP_036188204.1 | -
GLCURt2r: D-glucuronate transport via proton symport, reversible | D-Glucuronate [extracellular space] + H+ [extracellular space] <-> D-Glucuronate [cytosol] + H+ [cytosol] | several | - | WP_036187286.1 | -
GLNabc: L-glutamine transport via ABC system | ATP [cytosol] + H2O [cytosol] + L-Glutamine [extracellular space] -> ADP [cytosol] + L-Glutamine [cytosol] + H+ [cytosol] + Phosphate [cytosol] | several | 3.6.3.21 | (WP_036182367.1 and WP_036187271.1 and WP_036187274.1) or (WP_036188918.1 and WP_036188921.1 and WP_036188924.1) | -
GLUabc: L-glutamate transport via ABC system | ATP [cytosol] + H2O [cytosol] + L-Glutamate [extracellular space] -> ADP [cytosol] + L-Glutamate [cytosol] + H+ [cytosol] + Phosphate [cytosol] | several | 3.6.3.21 | WP_036182844.1 and WP_036188918.1 | -
GLUt2r: L glutamate transport via proton symport  reversible | L-Glutamate [extracellular space] + H+ [extracellular space] <-> L-Glutamate [cytosol] + H+ [cytosol] | several | - | WP_036182623.1 or WP_036185101.1 or WP_036188626.1 | -
GLUCAN2abc: Glucan transport via ATP transporter | ATP [cytosol] + H2O [cytosol] + Beta-1,3/1,4-glucan (Barley, n=6, Glc beta1->3,4 Glc) [extracellular space] -> ADP [cytosol] + H+ [cytosol] + Phosphate [cytosol] + Beta-1,3/1,4-glucan (Barley, n=6, Glc beta1->3,4 Glc) [cytosol] | several | - | - | -
GLUCANabc: Glucan transport via ATP transporter | ATP [cytosol] + H2O [cytosol] + Beta-1,3/1,4-glucan (Barley, n=4, Glc beta1->3,4 Glc) [extracellular space] -> ADP [cytosol] + H+ [cytosol] + Phosphate [cytosol] + Beta-1,3/1,4-glucan (Barley, n=4, Glc beta1->3,4 Glc) [cytosol] | several | - | - | -
GLUt4: Na+/glutamate symport | L-Glutamate [extracellular space] + Sodium [extracellular space] -> L-Glutamate [cytosol] + Sodium [cytosol] | several | - | WP_036188626.1 or WP_036190381.1 | -
GLYBabc: Glycine betaine transport via ABC system | ATP [cytosol] + H2O [cytosol] + Glycine betaine [extracellular space] -> ADP [cytosol] + Glycine betaine [cytosol] + H+ [cytosol] + Phosphate [cytosol] | several | - | (WP_036183363.1 and WP_036188264.1) or (WP_036187446.1 and WP_036187452.1 and WP_036187455.1) or (WP_036187449.1 and WP_036187452.1 and WP_036187455.1) | -
GLYBt2r: Glycine betaine transport via proton symport, reversible | Glycine betaine [extracellular space] + H+ [extracellular space] <-> Glycine betaine [cytosol] + H+ [cytosol] | several | - | WP_036183079.1 | -
HDCAt2pp: Hexadecanoate transport via proton symport | H+ [periplasm] + Hexadecanoate (n-C16:0) [periplasm] -> H+ [cytosol] + Hexadecanoate (n-C16:0) [cytosol] | several | - | WP_036187432.1 | -
HEXSabc: Hexanesulfonate transport via ABC system | ATP [cytosol] + H2O [cytosol] + Hexanesulfonate [extracellular space] -> ADP [cytosol] + H+ [cytosol] + Phosphate [cytosol] + Hexanesulfonate [cytosol] | several | - | WP_036182739.1 and WP_052123974.1 and WP_052123975.1 | -
HGt: Mercury transport | Hg2+ [extracellular space] <-> Hg2+ [cytosol] | several | - | WP_036187046.1 | -
HISt2r: L histidine reversible transport via proton symport | H+ [extracellular space] + L-Histidine [extracellular space] <-> H+ [cytosol] + L-Histidine [cytosol] | several | - | WP_036188469.1 or WP_081976189.1 | -
ILEabc: L-isoleucine transport via ABC system | ATP [cytosol] + H2O [cytosol] + L-Isoleucine [extracellular space] -> ADP [cytosol] + H+ [cytosol] + L-Isoleucine [cytosol] + Phosphate [cytosol] | several | - | WP_036183274.1 and WP_036183277.1 and WP_036183280.1 and WP_036183283.1 and WP_036186620.1 | -
ILEt2r: L isoleucine reversible transport via proton symport | H+ [extracellular space] + L-Isoleucine [extracellular space] <-> H+ [cytosol] + L-Isoleucine [cytosol] | several | - | WP_036182214.1 | -
INSt2: Inosine transport in via proton symport | H+ [extracellular space] + Inosine [extracellular space] -> H+ [cytosol] + Inosine [cytosol] | several | - | WP_081976198.1 | -
LEUabc: L-leucine transport via ABC system | ATP [cytosol] + H2O [cytosol] + L-Leucine [extracellular space] -> ADP [cytosol] + H+ [cytosol] + L-Leucine [cytosol] + Phosphate [cytosol] | several | - | WP_036183274.1 and WP_036183277.1 and WP_036183280.1 and WP_036183283.1 and WP_036186620.1 | -
LEUt2r: L leucine reversible transport via proton symport | H+ [extracellular space] + L-Leucine [extracellular space] <-> H+ [cytosol] + L-Leucine [cytosol] | several | - | WP_036182214.1 | -
LMN2abc: Laminoribiose transport via ABC-transporter | ATP [cytosol] + H2O [cytosol] + Laminaribiose [extracellular space] -> ADP [cytosol] + H+ [cytosol] + Phosphate [cytosol] + Laminaribiose [cytosol] | several | - | - | -
LYSt3r: L lysine transport out via proton antiport reversible | L-Lysine [cytosol] + H+ [extracellular space] -> H+ [cytosol] + L-Lysine [extracellular space] | several | - | WP_036185557.1 or WP_036188424.1 or WP_036188471.1 | -
MAL_Dt2: D malate transport in via proton symport | H+ [extracellular space] + D-Malate [extracellular space] -> H+ [cytosol] + D-Malate [cytosol] | several | - | - | -
MALt2r: L malate reversible transport via proton symport | H+ [extracellular space] + L-Malate [extracellular space] <-> H+ [cytosol] + L-Malate [cytosol] | several | - | WP_036186247.1 | -
MAN1Pt6: MAN1P transport inout via proton symport | H+ [extracellular space] + D-Mannose 1-phosphate [extracellular space] <-> H+ [cytosol] + D-Mannose 1-phosphate [cytosol] | several | - | - | -
METabc: L-methionine transport via ABC system | ATP [cytosol] + H2O [cytosol] + L-Methionine [extracellular space] -> ADP [cytosol] + H+ [cytosol] + L-Methionine [cytosol] + Phosphate [cytosol] | several | - | (WP_036186978.1 and WP_036186980.1 and WP_036186982.1) or (WP_036182367.1 and WP_036182369.1 and WP_036182371.1 and WP_036184701.1) | -
METSabc: L methionine S oxide transport via ABC system | ATP [cytosol] + H2O [cytosol] + L Methionine S oxide [extracellular space] -> ADP [cytosol] + H+ [cytosol] + Phosphate [cytosol] + L Methionine S oxide [cytosol] | several | - | (WP_036186978.1 and WP_036186980.1 and WP_036186982.1) or (WP_036182367.1 and WP_036182369.1 and WP_036182371.1 and WP_036184701.1) | -
METSRabc: L methionine R oxide transport via ABC system | ATP [cytosol] + H2O [cytosol] + L methionine R oxide [extracellular space] -> ADP [cytosol] + H+ [cytosol] + Phosphate [cytosol] + L methionine R oxide [cytosol] | several | - | (WP_036186978.1 and WP_036186980.1 and WP_036186982.1) or (WP_036182367.1 and WP_036182369.1 and WP_036182371.1 and WP_036184701.1) | -
MGt5: Magnesium transport in/out via permease (no H+) | Magnesium [extracellular space] -> Magnesium [cytosol] | several | - | WP_036181980.1 or WP_036187549.1 | -
MNabc: Manganese transport via ABC system | ATP [cytosol] + H2O [cytosol] + Mn2+ [extracellular space] -> ADP [cytosol] + H+ [cytosol] + Mn2+ [cytosol] + Phosphate [cytosol] | several | 3.6.3.35 | WP_036190266.1 or (WP_036186233.1 and WP_036186235.1) | -
MSO3abc: Methanesulfonate transport via ABC system | ATP [cytosol] + H2O [cytosol] + Methanesulfonate [extracellular space] -> ADP [cytosol] + H+ [cytosol] + Methanesulfonate [cytosol] + Phosphate [cytosol] | several | - | WP_036182739.1 and WP_052123974.1 and WP_052123975.1 | -
NAt3_2: Sodium proton antiporter (H:NA is 2) | Sodium [cytosol] + 2 H+ [extracellular space] -> 2 H+ [cytosol] + Sodium [extracellular space] | several | - | WP_036183160.1 | -
NH4tpp_1: Ammonia ireversible transport (periplasm) | H+ [periplasm] + Ammonium [periplasm] -> H+ [cytosol] + Ammonium [cytosol] | several | - | WP_036186611.1 | -
NIabc: Nickel transport via ABC system | ATP [cytosol] + H2O [cytosol] + Nickel [extracellular space] -> ADP [cytosol] + H+ [cytosol] + Nickel [cytosol] + Phosphate [cytosol] | several | 3.6.3.24 | - | -
OAO5t3pp: O-antigen unit (O5) translocase | H+ [periplasm] + Undecaprenyl diphosphate galactose-rhamnose-mannose-abequose-acetyl [cytosol] -> H+ [cytosol] + Undecaprenyl diphosphate galactose-rhamnose-mannose-abequose-acetyl [periplasm] | several | - | - | -
OAO5t3ex: O-antigen unit (O5) translocase | Undecaprenyl diphosphate galactose-rhamnose-mannose-abequose-acetyl [periplasm] -> Undecaprenyl diphosphate galactose-rhamnose-mannose-abequose-acetyl [extracellular space] | several | - | - | -
OCDCAt2pp: Octadecanoate transport via proton symport | H+ [periplasm] + Octadecanoate (n-C18:0) [periplasm] -> H+ [cytosol] + Octadecanoate (n-C18:0) [cytosol] | several | - | - | -
OCDCEAt2pp: Octadecenoate transport via proton symport | H+ [periplasm] + Octadecenoate (n-C18:1) [periplasm] -> H+ [cytosol] + Octadecenoate (n-C18:1) [cytosol] | several | - | - | -
PDIMAT: Pdima translocase | Phthiocerol dimycocerosate A (Mtb) [cytosol] -> Phthiocerol dimycocerosate A (Mtb) [extracellular space] | several | - | - | -
PHEt2r: L phenylalanine reversible transport via proton symport | H+ [extracellular space] + L-Phenylalanine [extracellular space] <-> H+ [cytosol] + L-Phenylalanine [cytosol] | several | - | WP_036188469.1 | -
PIabc: Phosphate transport via ABC system | ATP [cytosol] + H2O [cytosol] + Phosphate [extracellular space] -> ADP [cytosol] + H+ [cytosol] + 2 Phosphate [cytosol] | several | 3.6.3.27 | WP_081976171.1 or (WP_036184396.1 and WP_036184398.1 and WP_036184412.1 and WP_081976171.1) or (WP_036186177.1 and WP_036186179.1 and WP_036186181.1 and WP_036186392.1) | -
PIt7: Phosphate transport in/out via three Na+ symporter | 3 Sodium [extracellular space] + Phosphate [extracellular space] -> 3 Sodium [cytosol] + Phosphate [cytosol] | several | - | WP_081976120.1 | -
PROabc: L-proline transport via ABC system | ATP [cytosol] + H2O [cytosol] + L-Proline [extracellular space] -> ADP [cytosol] + H+ [cytosol] + Phosphate [cytosol] + L-Proline [cytosol] | several | - | (WP_036183363.1 and WP_036188264.1) or (WP_036187446.1 and WP_036187452.1 and WP_036187455.1) | -
RIBFLVt2: Riboflavin transport in via proton symport | H+ [extracellular space] + Riboflavin [extracellular space] -> H+ [cytosol] + Riboflavin [cytosol] | several | - | WP_036183859.1 | -
SERt2r: L serine reversible transport via proton symport | H+ [extracellular space] + L-Serine [extracellular space] <-> H+ [cytosol] + L-Serine [cytosol] | several | - | WP_036183938.1 or WP_036188469.1 | -
SO4t2: Sulfate transport in via proton symport | H+ [extracellular space] + Sulfate [extracellular space] -> H+ [cytosol] + Sulfate [cytosol] | several | - | WP_036183905.1 or WP_036184213.1 or WP_036187143.1 | -
SPMDabc: Spermidine transport via ABC system | ATP [cytosol] + H2O [cytosol] + Spermidine [extracellular space] -> ADP [cytosol] + H+ [cytosol] + Phosphate [cytosol] + Spermidine [cytosol] | several | 3.6.3.31 | WP_036181916.1 and WP_036181918.1 and WP_036181921.1 and WP_036181922.1 | -
St: Sulfur diffusion | Sulfur [extracellular space] <-> Sulfur [cytosol] | several | - | none (spontaneous) | -
TARTRt7: Tartrate/succinate antiporter | Succinate [cytosol] + L-tartrate [extracellular space] <-> L-tartrate [cytosol] + Succinate [extracellular space] | several | - | - | -
TAURabc: Taurine transport via ABC system | ATP [cytosol] + H2O [cytosol] + Taurine [extracellular space] -> ADP [cytosol] + H+ [cytosol] + Phosphate [cytosol] + Taurine [cytosol] | several | 3.6.3.36 | WP_036182739.1 and WP_052123974.1 and WP_052123975.1 | -
THMDt2: Thymidine transport in via proton symport | H+ [extracellular space] + Thymidine [extracellular space] -> H+ [cytosol] + Thymidine [cytosol] | several | - | WP_036182959.1 | -
TREpts: Trehalose transport via PEP:Pyr PTS | Phosphoenolpyruvate [cytosol] + Trehalose [extracellular space] -> Pyruvate [cytosol] + Alpha,alpha'-Trehalose 6-phosphate [cytosol] | several | 2.7.1.69 | - | -
TRPt2r: L tryptophan reversible transport via proton symport | H+ [extracellular space] + L-Tryptophan [extracellular space] <-> H+ [cytosol] + L-Tryptophan [cytosol] | several | - | WP_036182728.1 or WP_036188469.1 | -
TYRt2r: L tyrosine reversible transport via proton symport | H+ [extracellular space] + L-Tyrosine [extracellular space] <-> H+ [cytosol] + L-Tyrosine [cytosol] | several | - | WP_036188469.1 | -
URAt2: Uracil transport in via proton symport | H+ [extracellular space] + Uracil [extracellular space] -> H+ [cytosol] + Uracil [cytosol] | several | - | WP_036181732.1 or WP_036184810.1 | -
URATEt_1: Urate permease | H+ [extracellular space] + Urate [extracellular space] <-> H+ [cytosol] + Urate [cytosol] | several | - | WP_036184142.1 | -
VALabc: L-valine transport via ABC system | ATP [cytosol] + H2O [cytosol] + L-Valine [extracellular space] -> ADP [cytosol] + H+ [cytosol] + Phosphate [cytosol] + L-Valine [cytosol] | several | - | WP_036183274.1 and WP_036183277.1 and WP_036183280.1 and WP_036183283.1 and WP_036186620.1 | -
VALt2r: L valine reversible transport via proton symport | H+ [extracellular space] + L-Valine [extracellular space] <-> H+ [cytosol] + L-Valine [cytosol] | several | - | WP_036182214.1 | -
XANt2: Xanthine transport in via proton symport | H+ [extracellular space] + Xanthine [extracellular space] -> H+ [cytosol] + Xanthine [cytosol] | several | - | WP_036184142.1 | -
ZN2t4: Zinc transport out via antiport | Zinc [cytosol] + H+ [extracellular space] + Potassium [extracellular space] -> H+ [cytosol] + Potassium [cytosol] + Zinc [extracellular space] | several | - | WP_036183040.1 | -
ZNabc: Zinc transport via ABC system | ATP [cytosol] + H2O [cytosol] + Zinc [extracellular space] -> ADP [cytosol] + H+ [cytosol] + Phosphate [cytosol] + Zinc [cytosol] | several | 3.6.3.5 | WP_036190266.1 or (WP_036186233.1 and WP_036186235.1) | -